AMP biosynthesis via de novo pathway in Paraburkholderia sprentiae WSM5005

Class: Purine metabolism. Proteins placed by automatic annotation (unreviewed entries).

Sub-pathway: AMP from IMP
Step 1 of 2: adenylosuccinate synthase (EC 6.3.4.4). Genes: purA (BJG93_03185, A0A1I9YDX6), purA (BJG93_11850, A0A1I9YI83)
  IMP + L-aspartate + GTP = N(6)-(1,2-dicarboxyethyl)-AMP + GDP + phosphate + 2 H(+) [RHEA:15753]
Step 2 of 2: adenylosuccinate lyase (EC 4.3.2.2). Genes: purB (BJG93_15480, A0A1I9YK05)
  (2S)-2-[5-amino-1-(5-phospho-beta-D-ribosyl)imidazole-4-carboxamido]succinate = 5-amino-1-(5-phospho-beta-D-ribosyl)imidazole-4-carboxamide + fumarate [RHEA:23920]
  N(6)-(1,2-dicarboxyethyl)-AMP = fumarate + AMP [RHEA:16853]
